Pyridoxine 5'-phosphate biosynthesis in Trichuris muris

Class: Cofactor biosynthesis. Proteins placed by automatic annotation (unreviewed entries).

Sub-pathway: pyridoxine 5'-phosphate from D-erythrose 4-phosphate
Step 3 of 5: phosphoserine transaminase (EC 2.6.1.52). Genes: A0A5S6QEB5
  4-(phosphooxy)-L-threonine + 2-oxoglutarate = (R)-3-hydroxy-2-oxo-4-phosphooxybutanoate + L-glutamate [RHEA:16573]
  O-phospho-L-serine + 2-oxoglutarate = 3-phosphooxypyruvate + L-glutamate [RHEA:14329]
